Organism: Luteimonas yindakuii. Proteins placed by automatic annotation (unreviewed entries).

Sub-pathway: L-homoserine from L-aspartate
Step 2 of 3: aspartate-semialdehyde dehydrogenase (EC 1.2.1.11). Genes: asd (E4582_05395, A0A4Z1RHS5)
  L-aspartate 4-semialdehyde + phosphate + NADP(+) = 4-phospho-L-aspartate + NADPH + H(+) [RHEA:24284]

Sub-pathway: L-methionine from L-homocysteine (MetH route)
Step 1 of 1: methionine synthase (EC 2.1.1.13). Genes: metH (E4582_04360, A0A4Z1RBD1)
  (6S)-5-methyl-5,6,7,8-tetrahydrofolate + L-homocysteine = (6S)-5,6,7,8-tetrahydrofolate + L-methionine [RHEA:11172]

Not placed at a step:
Other members. Genes: E4582_00925 (A0A4Z1R9U7)

Pathway: L-methionine biosynthesis via de novo pathway (amino-acid biosynthesis) in Luteimonas yindakuii.
